One subsystem of EMBL GEMs Enterococcus haemoperoxidus ATCC BAA 382, a genome-scale metabolic model of Enterococcus haemoperoxidus ATCC BAA 382: 3 reactions and 3 genes.
The model file names no subsystems; reactions are grouped by the subsystem or pathway that their identifiers have in BiGG, VMH, KEGG or MetaCyc, so a group may be only a fragment of its pathway.

reaction | equation | compartment | EC | gene rule | PMID
Allantoin transport in via proton symport | Allantoin [extracellular space] + H+ [extracellular space] <=> Allantoin [cytosol] + H+ [cytosol] | several | - | WP_010760622.1 | -
Deoxyadenosine kinase | ATP + Deoxyadenosine => ADP + DAMP + H+ | cytosol | 2.7.1.76 | WP_034682934.1 | -
Nucleoside diphosphate kinase  ATPIDP | ATP + IDP => ADP + ITP | cytosol | 2.7.4.6 | WP_010761865.1 | -

Subsystem: Purine metabolism